# Nicotinate and nicotinamide metabolism - Hippea maritima
KEGG pathway hmr00760
Organism: Hippea maritima (Prokaryotes > Bacteria > Campylobacterota > Hippea)
Projected from a reference pathway through KEGG orthologs, so not all of it need apply to this organism.
Class: Metabolism > Metabolism of cofactors and vitamins

NAD biosynthesis, aspartate => quinolinate => NAD (module M00115, complete in this genome)
Step 1: L-Aspartate => Iminoaspartate. L-Aspartate + Oxygen <=> Iminoaspartate + Hydrogen peroxide (R00481, EC 1.4.3.16). Catalysed by L-aspartate oxidase: Hipma_1629.
Step 2: Iminoaspartate => Quinolinate. Quinolinate + 2 H2O + Orthophosphate <=> Iminoaspartate + Glycerone phosphate (R04292, EC 2.5.1.72). Catalysed by quinolinate synthase: Hipma_1554.
Step 3: Quinolinate => Nicotinate D-ribonucleotide. Nicotinate D-ribonucleotide + Diphosphate + CO2 <=> Quinolinate + 5-Phospho-alpha-D-ribose 1-diphosphate (R03348, EC 2.4.2.19). Catalysed by nicotinate-nucleotide pyrophosphorylase (carboxylating): Hipma_1555.
Step 4: Nicotinate D-ribonucleotide <=> Deamino-NAD+. ATP + Nicotinate D-ribonucleotide <=> Diphosphate + Deamino-NAD+ (R03005, EC 2.7.7.18). Catalysed by nicotinate-nucleotide adenylyltransferase: Hipma_0287.
Step 5: Deamino-NAD+ => NAD+. ATP + Deamino-NAD+ + Ammonia <=> AMP + Diphosphate + NAD+ (R00189, EC 6.3.1.5). Catalysed by NAD+ synthase: Hipma_1557.

Further reactions
- Nicotinate D-ribonucleotide <=> Nicotinate. Nicotinate D-ribonucleotide + Diphosphate + ADP + Orthophosphate <=> Nicotinate + 5-Phospho-alpha-D-ribose 1-diphosphate + ATP + H2O + H+ (R01724, EC 6.3.4.21). Catalysed by nicotinate phosphoribosyltransferase: Hipma_0167.
- Nicotinate D-ribonucleoside <=> Nicotinate. Nicotinate D-ribonucleoside + Orthophosphate <=> Nicotinate + alpha-D-Ribose 1-phosphate + H+ (R02295, EC 2.4.2.1). Catalysed by purine-nucleoside phosphorylase: Hipma_1116.
- Deamino-NAD+ => Nicotinate D-ribonucleotide. Deamino-NAD+ + H2O <=> AMP + Nicotinate D-ribonucleotide (R03004, EC 3.6.1.9). Catalysed by nucleoside triphosphate diphosphatase: Hipma_0488.
- NAD+ => Nicotinamide D-ribonucleotide. NAD+ + H2O <=> AMP + Nicotinamide D-ribonucleotide (R00103, EC 3.6.1.9). Catalysed by nucleoside triphosphate diphosphatase: Hipma_0488.
- Nicotinamide D-ribonucleotide <=> NAD+. ATP + Nicotinamide D-ribonucleotide <=> Diphosphate + NAD+ (R00137, EC 2.7.7.18). Catalysed by nicotinate-nucleotide adenylyltransferase: Hipma_0287.
- NAD+ => NADP+. ATP + NAD+ <=> ADP + NADP+ (R00104, EC 2.7.1.23). Catalysed by NAD+ kinase: Hipma_1006.
- NAD+ => Nicotinamide. NAD+ + Histone N6-acetyl-L-lysine + H2O <=> Nicotinamide + Histone-L-lysine + O-Acetyl-ADP-ribose + H+ (R10633, EC 2.3.1.286). Catalysed by NAD-dependent protein deacetylase/lipoamidase: Hipma_0493, Hipma_0534.
- NAD+ => Nicotinamide. NAD+ + Protein N6-acetyl-L-lysine + H2O <=> Nicotinamide + Protein lysine + O-Acetyl-ADP-ribose + H+ (R10634, EC 2.3.1.286). Catalysed by NAD-dependent protein deacetylase/lipoamidase: Hipma_0493, Hipma_0534.
- Nicotinamide D-ribonucleotide => Nicotinate D-ribonucleotide. Nicotinamide D-ribonucleotide + H2O <=> Nicotinate D-ribonucleotide + Ammonia (R02322, EC 3.5.1.42). Catalysed by nicotinamide-nucleotide amidase: Hipma_0246.
- Nicotinamide-beta-riboside <=> Nicotinamide. Nicotinamide-beta-riboside + Orthophosphate <=> Nicotinamide + alpha-D-Ribose 1-phosphate (R02294, EC 2.4.2.1). Catalysed by purine-nucleoside phosphorylase: Hipma_1116.

Modules complete in this genome
- NAD biosynthesis, aspartate => quinolinate => NAD (M00115)
